One subsystem of AGORA2 Bifidobacterium kashiwanohense DSM 21854, a genome-scale metabolic model of Bifidobacterium kashiwanohense DSM 21854, version 2.01: 10 reactions and 10 genes.

- apoprotein + CoA => acyl carrier protein + H+ + adenosine 3,5-bismonophosphate(4-) in the cytosol. acyl-carrier protein synthase (EC 2.7.8.7), encoded by g.239945.CDS.938. MetaNetX MNXR81542.
- ATP + (R)-Pantothenate => D-4-Phosphopantothenate + ADP + H+ in the cytosol. Pantothenate Kinase (EC 2.7.1.33), encoded by g.239945.CDS.260. Rhea 16376; KEGG R03018; MetaNetX MNXR103050.
- D-4-Phosphopantothenate + ATP + L-cysteine => N-((R)-4-Phosphopantothenoyl)-L-cysteine + AMP + H+ + Diphosphate in the cytosol. Phosphopantothenate-Cysteine Ligase (EC 6.3.2.-, 6.3.2.5), encoded by g.239945.CDS.596. Rhea 25159; KEGG R04230; MetaNetX MNXR103120.
- N-((R)-4-Phosphopantothenoyl)-L-cysteine + H+ => CO2 + Pantetheine 4-phosphate in the cytosol. Phosphopantothenoylcysteine Decarboxylase (EC 4.1.1.36), encoded by g.239945.CDS.596 and g.239945.CDS.596. Rhea 16796; KEGG R03269; MetaNetX MNXR103098.
- ATP + H+ + Pantetheine 4-phosphate => Dephospho-CoA + Diphosphate in the cytosol. Phosphopantetheine Adenylyltransferase (Ec 2.7.7.3), encoded by g.239945.CDS.1693. MetaNetX MNXR4514.
- ATP + Dephospho-CoA => ADP + CoA + H+ in the cytosol. Dephospho Coenzyme A Kinase (EC 2.7.1.24), encoded by g.239945.CDS.629. Rhea 18248; KEGG R00130; MetaNetX MNXR97762.
- D-4-Phosphopantothenate + CTP + L-cysteine => N-((R)-4-Phosphopantothenoyl)-L-cysteine + CMP + H+ + Diphosphate in the cytosol. (R)-4-Phosphopantothenate:L-Cysteine Ligase Ec:6.3.2.5, encoded by g.239945.CDS.596. MetaNetX MNXR4400.
- 2-Dehydropantoate <=> 3-methyl-2-oxobutanoate + formaldehyde in the cytosol. 2 dehydropantoate formaldehyde lyase 3 methyl 2 oxobutanoate forming, encoded by g.239945.CDS.403. MetaNetX MNXR7147.
- 3-methyl-2-oxobutanoate + H2O + 5,10-Methylenetetrahydrofolate => 2-Dehydropantoate + 5,6,7,8-Tetrahydrofolate in the cytosol. 3-methyl-2-oxobutanoate hydroxymethyltransferase (EC 2.1.2.11), encoded by g.239945.CDS.403. MetaNetX MNXR3626.
- 2-Dehydropantoate + H+ + NADPH <=> NADP+ + (R)-Pantoate in the cytosol. 2 dehydropantoate 2 reductase (EC 1.1.1.169), encoded by (g.239945.CDS.1236 or g.239945.CDS.1921 or g.239945.CDS.1368) or g.239945.CDS.806 or g.239945.CDS.806. MetaNetX MNXR1788.

Genes: g.239945.CDS.403, g.239945.CDS.938, g.239945.CDS.629, g.239945.CDS.1236, g.239945.CDS.1921, g.239945.CDS.1368, g.239945.CDS.806, g.239945.CDS.260, g.239945.CDS.596, g.239945.CDS.1693

Subsystem: CoA synthesis